Chlorella Ohadii GEM (fayazsoleymani/c_ohadii_GEM): CDP-diacylglycerol biosynthesis III
Organism: Chlorella ohadii
3 reactions and 6 genes.
The model file names no subsystems; reactions are grouped by the subsystem or pathway that their identifiers have in BiGG, VMH, KEGG or MetaCyc, so a group may be only a fragment of its pathway.

1. acyl-[acp]:1-acyl-sn-glycerol-3-phosphate 2-O-acyltransferase;lysophosphatidate acyltransferase;1-acyl-sn-gylcerol-3-phosphate acyl transferase;1-acylglycerol-3-phosphate acyltransferase (1-ACYLGLYCEROL-3-P-ACYLTRANSFER-RXN), EC 2.3.1.51
   ACYL-ACP + ACYL-SN-GLYCEROL-3P -> L-PHOSPHATIDATE + Acyl-carrier protein  (endoplasmicReticulum)
   Genes: KAI7838407.1
   KEGG R09381

2. phosphatidate cytidylyltransferase;CTP:phosphatidate cytidyltransferase;CDP-diacylglycerol synthase (arm_CDPDIGLYSYN-RXN), EC 2.7.7.41
   CTP [endoplasmicReticulum] + L-PHOSPHATIDATE [endoplasmicReticulum] + H+ [endoplasmicReticulum] -> pmet_CDPDIGLYSYN-RXN [0]
   Genes: KAI7843445.1 or KAI7835882.1 or KAI7838586.1
   KEGG R01799

3. glycerol-3-phosphate dehydrogenase_mitochondrion (GLYC3PDEHYDROGBIOSYN-RXN), EC 1.1.1.94
   H+ + NADH-P-OR-NOP + glycerone phosphate -> NAD-P-OR-NOP + sn-glycerol 3-phosphate  (mitochondrion)
   Genes: KAI7838019.1 or KAI7837256.1
   KEGG R00844

Genes: KAI7843445.1, KAI7835882.1, KAI7838586.1, KAI7838407.1, KAI7838019.1, KAI7837256.1